Organism: Arabidopsis thaliana
Source: MapMan bin assignment (MapMan store resource 532)

Monolignol biosynthesis (23):
CCR2, CAD5, OMT1, FAH1, CYP98A9, LysoPL2, CCoAOMT1, MAPR3, ATR2, CCR1, CYP98A8, CYP98A3, ATCAD4, AT1G24735, MAPR2, TSM1, AT4G26220, MAPR4, ATR1, CCOAMT, HCT, CYP84A4, MSBP1

Monolignol conjugation and polymerization (12):
LAC10, LAC2, AT1G44970, LAC17, LAC16, AT2G18140, AT4G36430, IRX12, AT5G66390, AT3G62160, AT2G18150, AT3G50990

Monolignol glycosylation and deglycosylation (6):
- BGLU45 (beta-glucosidase 45)
- BGLU46 (beta glucosidase 46)
- BGLU47 (beta-glucosidase 47)
- UGT72E1 (UDP-glucosyl transferase 72E1)
- UGT72E2 (UDP-Glycosyltransferase superfamily protein)
- UGT72E3 (UDP-Glycosyltransferase superfamily protein)

MapMan bin: Cell wall organisation > lignin
Identifier: 21.6
Parent bin: Cell wall organisation
Child terms with annotated genes: Cell wall organisation > lignin > monolignol biosynthesis (23); Cell wall organisation > lignin > monolignol conjugation and polymerization (12); Cell wall organisation > lignin > monolignol glycosylation and deglycosylation (6)
